One subsystem of 2797506.3 (emmamglass/ProbioticsAndWomensHealth), a genome-scale metabolic model of Enterobacter dykesii: 25 reactions and 47 genes.
The model file names no subsystems; reactions are grouped by the subsystem or pathway that their identifiers have in BiGG, VMH, KEGG or MetaCyc, so a group may be only a fragment of its pathway.
The model names genes by KEGG entries, such as ern:BFV67_00865. These are probably homologs, not this organism's own genes.

1. ATP:2-dehydro-3-deoxy-D-gluconate 6-phosphotransferase, EC 2.7.1.45
   2-keto-3-deoxygluconate + ATP ⇌ ADP + H+ + 2-Dehydro-3-deoxy-D-galactonate 6-phosphate  (cytosol)
   Genes: ern:BFV67_00865 or pse:NH8B_4087 or enx:NI40_021050

2. 2-Dehydro-3-Deoxy-D-Gluconate-6-Phosphate D-Glyceraldehyde-3-Phosphate-Lyase, EC 4.1.2.-, 4.1.2.14
   2-Keto-3-deoxy-6-phosphogluconate ⇌ Pyruvate + Glyceraldehyde3-phosphate  (cytosol)
   Genes: str:Sterm_3865 or eclg:EC036_26880

3. Transketolase, EC 2.2.1.1
   D-Xylulose5-phosphate + alpha-D-Ribose 5-phosphate ⇌ Sedoheptulose7-phosphate + Glyceraldehyde3-phosphate  (cytosol)
   Genes: apv:Apar_0129 or enx:NI40_018275 or eau:DI57_03095 or eau:DI57_03675 or enx:NI40_015635

4. D-Fructose 6-phosphate:D-glyceraldehyde-3-phosphate glycolaldehyde transferase, EC 2.2.1.1
   D-Xylulose5-phosphate + D-Erythrose4-phosphate ⇌ 6-O-phosphonato-beta-D-fructofuranose + Glyceraldehyde3-phosphate  (cytosol)
   Genes: apv:Apar_0129 or enx:NI40_018275 or eau:DI57_03095 or eau:DI57_03675 or enx:NI40_015635

5. Transaldolase, EC 2.2.1.2
   Glyceraldehyde3-phosphate + Sedoheptulose7-phosphate ⇌ D-fructose-6-phosphate + D-Erythrose4-phosphate  (cytosol)
   Genes: enx:NI40_003215 or enx:NI40_016145 or cthm:CFE_0318

6. 2-Deoxy-D-Ribose-5-Phosphate Acetaldehyde-Lyase (D-Glyceraldehyde-3-Phosphate-Forming), EC 4.1.2.4
   deoxyribose-5-phosphate ⇌ Acetaldehyde + Glyceraldehyde3-phosphate  (cytosol)
   Genes: ecly:LI62_03695 or tid:Thein_0176

7. D-Arabino-Hex-3-Ulose-6-Phosphate Isomerase, EC 5.3.1.27
   D-arabino-6-Phospho-hex-3-ulose ⇌ 6-O-phosphonato-beta-D-fructofuranose  (cytosol)
   Genes: msi:Msm_1391

8. 6-phosphoglucose dehydrogenase, EC 1.1.1.49
   beta-D-Glucose 6-phosphate + NADP ⇌ 6-phospho-D-glucono-1-5-lactone + NADPH + H+  (cytosol)
   Genes: eau:DI57_05565

9. 6-Phosphogluconolactonase, EC 3.1.1.31
   H2O + 6-phospho-D-glucono-1-5-lactone ⇌ H+ + 6-Phospho-D-gluconate  (cytosol)
   Genes: eau:DI57_16145 or ern:BFV67_06240 or scc:Spico_0154

10. 6-Phospho-D-gluconate hydro-lyase(2-dehydro-3-deoxy-6-phospho-D-gluconate-forming), EC 4.2.1.12
   6-Phospho-D-gluconate → 2-Dehydro-3-deoxy-D-galactonate 6-phosphate + H2O  (cytosol)
   Genes: enx:NI40_013610

11. Phosphogluconate Dehydrogenase (Decarboxylating), EC 1.1.1.351, 1.1.1.44
   NADP + 6-Phospho-D-gluconate ⇌ NADPH + CO2 + D-Ribulose5-phosphate  (cytosol)
   Genes: enx:NI40_014510 or snu:SPNA45_01674 or mkr:MKOR_00050

12. 5-phosphoribose isomerase, EC 5.3.1.6
   ribose-5-phosphate ⇌ D-Ribulose5-phosphate  (cytosol)
   Genes: hor:Hore_17930 or ekb:BFV64_19090 or pcay:FRD00_24375

13. Erythrose-4-Phosphate Epimerase, EC 5.1.3.1
   D-Ribulose5-phosphate ⇌ D-Xylulose5-phosphate  (cytosol)
   Genes: eau:DI57_20195

14. Gluconokinase, EC 2.7.1.12
   ATP + GLCN ⇌ ADP + H+ + 6-Phospho-D-gluconate  (cytosol)
   Genes: eau:DI57_17080

15. Ribokinase, EC 2.7.1.15
   D-Ribose + ATP ⇌ ADP + H+ + ribose-5-phosphate  (cytosol)
   Genes: eau:DI57_18670 or mbj:KQ51_01759 or efe:EFER_0074 or dzc:W909_18640 or rah:Rahaq_3574 or svi:Svir_18020 or sera:Ser39006_001455 or lne:FZC33_09500

16. 5-phosphoribose pyrophosphorylase, EC 2.7.6.1
   ATP + ribose-5-phosphate ⇌ AMP + H+ + PRPP  (cytosol)
   Genes: enc:ECL_01593

17. ATP:ribose-1,5-bisphosphate phosphotransferase, EC 2.7.4.23
   Ribose 1,5-bisphosphate + ATP + H+ ⇌ ADP + PRPP  (cytosol)
   Genes: eau:DI57_16775

18. Phosphoglucomutase, EC 5.4.2.2, 5.4.2.7
   Ribose 1-phosphate ⇌ alpha-D-Ribose 5-phosphate  (cytosol)
   Genes: esh:C1N69_06290 or ecln:ECNIH4_19640 or salx:SALLE_v1c03860

19. ATP:(R)-glycerate 2-phosphotransferase, EC 2.7.1.-, 2.7.1.165, 2.7.1.31
   ATP + Glycerate ⇌ ADP + H+ + 2-Phospho-D-glycerate  (cytosol)
   Genes: enx:NI40_017730

20. beta-D-Glucose:NADP+ 1-oxoreductase, EC 1.1.1.119, 1.1.1.47
   NADP + beta-D-Glucose ⇌ Gluconolactone + NADPH + H+  (cytosol)
   Genes: ttr:Tter_2119

21. beta-D-Glucose:NAD+ 1-oxoreductase, EC 1.1.1.118, 1.1.1.47
   NAD + beta-D-Glucose ⇌ NADH + H+ + Gluconolactone  (cytosol)
   Genes: ttr:Tter_2119

22. D-glucose:ubiquinone oxidoreductase, EC 1.1.5.2
   Q + ALPHA-D-GLUCOSE ⇌ Gluconolactone + QH2  (cytosol)
   Genes: enx:NI40_003690 or hma:pNG7073

23. D-Gluconate:Nadp+ 2-Oxidoreductase, EC 1.1.1.215
   GLCN + NADP ⇌ 2-Dehydro-D-gluconate + NADPH + H+  (cytosol)
   Genes: enx:NI40_000820

24. 2-Deoxy-D-ribose 1-phosphate 1,5-phosphomutase, EC 5.4.2.7
   deoxyribose-1-phosphate ⇌ deoxyribose-5-phosphate  (cytosol)
   Genes: ecln:ECNIH4_19640

25. Deoxyribokinase, EC 2.7.1.15
   deoxyribose-5-phosphate + ADP + H+ ⇌ Thyminose + ATP  (cytosol)
   Genes: eau:DI57_18670 or mbj:KQ51_01759 or efe:EFER_0074 or dzc:W909_18640 or rah:Rahaq_3574 or svi:Svir_18020 or sera:Ser39006_001455 or lne:FZC33_09500

Genes: enx:NI40_013610, ern:BFV67_00865, pse:NH8B_4087, enx:NI40_021050, str:Sterm_3865, eclg:EC036_26880, apv:Apar_0129, enx:NI40_018275, eau:DI57_03095, eau:DI57_03675, enx:NI40_015635, eau:DI57_05565, enx:NI40_003215, enx:NI40_016145, cthm:CFE_0318, msi:Msm_1391, hor:Hore_17930, ekb:BFV64_19090, pcay:FRD00_24375, eau:DI57_18670, mbj:KQ51_01759, efe:EFER_0074, dzc:W909_18640, rah:Rahaq_3574, svi:Svir_18020, sera:Ser39006_001455, lne:FZC33_09500, enx:NI40_014510, snu:SPNA45_01674, mkr:MKOR_00050, esh:C1N69_06290, ecln:ECNIH4_19640, salx:SALLE_v1c03860, eau:DI57_20195, eau:DI57_16145, ern:BFV67_06240, scc:Spico_0154, enx:NI40_017730, ecly:LI62_03695, tid:Thein_0176, ttr:Tter_2119, enc:ECL_01593, enx:NI40_000820, enx:NI40_003690, hma:pNG7073, eau:DI57_17080, eau:DI57_16775

Subsystem: Pentose phosphate pathway